Organism: Bergeyella cardium HPQL, genome GCF_009914665.1 (Bacteroidota); 10 of 14 orthologous groups of one pathway present.

- GlnS, Glutamyl-tRNA synthetase (COG0008; EC 6.1.1.17): DBX24_RS02900 (WP_160223934.1, 500 aa), DBX24_RS06055 (WP_160224295.1, 558 aa)
- HemA, Glutamyl-tRNA reductase (COG0373; EC 1.2.1.70): DBX24_RS05020 (WP_120489775.1, 425 aa)
- HemL, Glutamate-1-semialdehyde aminotransferase (COG0001; EC 5.4.3.8): DBX24_RS03890 (WP_160224041.1, 429 aa)
- HemB, Delta-aminolevulinic acid dehydratase (porphobilinogen synthase) (COG0113; EC 4.2.1.24): DBX24_RS01800 (WP_160223787.1, 330 aa)
- HemC, Porphobilinogen deaminase (COG0181; EC 2.5.1.61): DBX24_RS05025 (WP_160224148.1, 301 aa)
- HemD, Uroporphyrinogen-III synthase (COG1587; EC 4.2.1.75): DBX24_RS05030 (WP_160224149.1, 226 aa), DBX24_RS05115 (WP_160224160.1, 246 aa)
- HemE, Uroporphyrinogen-III decarboxylase (COG0407; EC 4.1.1.37): DBX24_RS05035 (WP_120489772.1, 341 aa)
- HemN, Coproporphyrinogen III oxidase, SAM-dependent (COG0635; EC 1.3.98.3): DBX24_RS00675 (WP_120488797.1, 452 aa), DBX24_RS00765 (WP_120489681.1, 374 aa)
- HemJ, Protoporphyrinogen oxidase HemJ (COG1981; EC 1.3.99.-): DBX24_RS00040 (WP_160223573.1, 182 aa)
- HemH, Protoheme ferro-lyase (ferrochelatase) (COG0276; EC 4.99.1.1): DBX24_RS04970 (WP_160224703.1, 344 aa)
Not found in this genome: HemF (COG0408), FldA (COG0716), HemY (COG1232), CysG2 (COG1648)

Pathway or system: Heme biosynthesis.
